Valine, leucine and isoleucine degradation - Thiohalocapsa sp. PB-PSB1
KEGG pathway thip00280
Organism: Thiohalocapsa sp. PB-PSB1 (Prokaryotes > Bacteria > other Gammaproteobacteria > Thiohalocapsa)
Projected from a reference pathway through KEGG orthologs, so not all of it need apply to this organism.
Class: Metabolism > Amino acid metabolism

## Propanoyl-CoA metabolism, propanoyl-CoA => succinyl-CoA (module M00741, complete in this genome)
Step 1: Propanoyl-CoA => (S)-Methylmalonyl-CoA. ATP + Propanoyl-CoA + HCO3- <=> ADP + Orthophosphate + (S)-Methylmalonyl-CoA (R01859, EC 6.4.1.3). Catalysed by propionyl-CoA carboxylase alpha subunit: accC (N838_05245); propionyl-CoA carboxylase beta subunit: N838_05240.
Step 2: (S)-Methylmalonyl-CoA <=> (R)-Methylmalonyl-CoA. (R)-Methylmalonyl-CoA <=> (S)-Methylmalonyl-CoA (R02765, EC 5.1.99.1). Catalysed by methylmalonyl-CoA/ethylmalonyl-CoA epimerase: mce (N838_05270).
Step 3: (R)-Methylmalonyl-CoA <=> Succinyl-CoA (R00833, EC 5.4.99.2). Catalysed by methylmalonyl-CoA mutase: scpA (N838_05260), N838_05265.

## Further reactions
L-Leucine <=> 4-Methyl-2-oxopentanoate. L-Leucine + 2-Oxoglutarate <=> 4-Methyl-2-oxopentanoate + L-Glutamate (R01090, EC 2.6.1.42). Catalysed by branched-chain amino acid aminotransferase: N838_30645.
Enzyme N6-(dihydrolipoyl)lysine => Enzyme N6-(lipoyl)lysine. Enzyme N6-(dihydrolipoyl)lysine + NAD+ <=> Enzyme N6-(lipoyl)lysine + NADH + H+ (R07618, EC 1.8.1.4). Catalysed by dihydrolipoyl dehydrogenase: N838_20860, lpdA (N838_15015).
Acetyl-CoA <=> Acetoacetyl-CoA. 2 Acetyl-CoA <=> CoA + Acetoacetyl-CoA (R00238, EC 2.3.1.9). Catalysed by acetyl-CoA C-acetyltransferase: bktB (N838_10280).
(S)-3-Hydroxyisobutyrate <=> (S)-Methylmalonate semialdehyde. (S)-3-Hydroxyisobutyrate + NAD+ <=> (S)-Methylmalonate semialdehyde + NADH + H+ (R05066, EC 1.1.1.31). Catalysed by 3-hydroxyisobutyrate dehydrogenase: N838_05610.
Methylmalonate => (R)-Methylmalonyl-CoA. Methylmalonate + CoA + ATP <=> (R)-Methylmalonyl-CoA + AMP + Diphosphate (R03383, EC 6.2.1.-). Catalysed by malonyl-CoA/methylmalonyl-CoA synthetase: N838_01865.
L-Valine <=> 3-Methyl-2-oxobutanoic acid. L-Valine + 2-Oxoglutarate <=> 3-Methyl-2-oxobutanoic acid + L-Glutamate (R01214, EC 2.6.1.42). Catalysed by branched-chain amino acid aminotransferase: N838_30645.
L-Isoleucine <=> (S)-3-Methyl-2-oxopentanoic acid. L-Isoleucine + 2-Oxoglutarate <=> (S)-3-Methyl-2-oxopentanoic acid + L-Glutamate (R02199, EC 2.6.1.42). Catalysed by branched-chain amino acid aminotransferase: N838_30645.

## Modules complete in this genome
Propanoyl-CoA metabolism, propanoyl-CoA => succinyl-CoA (M00741)
